# LeEXP2
Organism: Solanum lycopersicum

Receptors in cell-cell communication lists:
1. K4B3U6: listed by PlantPhoneDB; from orthologs
2. K4B3U9: listed by PlantPhoneDB; from orthologs
3. K4B3V0: listed by PlantPhoneDB; from orthologs
4. K4B3V1: listed by PlantPhoneDB; from orthologs
5. K4B3W3: listed by PlantPhoneDB; from orthologs
6. K4BSF4: listed by PlantPhoneDB; from orthologs
7. K4BSF7: listed by PlantPhoneDB; from orthologs
8. K4D0V6: listed by PlantPhoneDB; from orthologs
9. K4D0W0: listed by PlantPhoneDB; from orthologs
10. K4D169: listed by PlantPhoneDB; from orthologs
11. K4D5X0: listed by PlantPhoneDB; from orthologs
12. K4D5X3: listed by PlantPhoneDB; from orthologs
13. K4D5X7: listed by PlantPhoneDB; from orthologs
14. Solyc11g011700.1: listed by PlantPhoneDB; from orthologs